CTP biosynthesis via de novo pathway in Paenibacillus albus

Class: Pyrimidine metabolism. Proteins placed by automatic annotation (unreviewed entries).

Sub-pathway: UDP from UMP (UMPK route)
Step 1 of 1: UMP kinase (EC 2.7.4.22). Genes: pyrH (EJC50_15315, A0A3Q8X771), pyrH (EJC50_20650, A0A3Q8X7J4)
  UMP + ATP = UDP + ADP [RHEA:24400]

Sub-pathway: CTP from UDP
Step 2 of 2: CTP synthase (glutamine hydrolyzing) (EC 6.3.4.2). Genes: EJC50_04775 (A0A3Q8X362)
  UTP + L-glutamine + ATP + H2O = CTP + L-glutamate + ADP + phosphate + 2 H(+) [RHEA:26426]
